A KEGG organism pathway
Organism: Candidatus Riesia sp. GBBU (Prokaryotes > Bacteria > Enterobacteria > Riesia)
The steps and any description are KEGG's general ones. This genome's genes are matched to them by orthology.
Only part of this genome's gene assignments is listed here.

[Genes]
* AOQ88_02100: hypothetical protein [K01972; EC 6.5.1.2]

The pathway described above: Nucleotide excision repair - Candidatus Riesia sp. GBBU
KEGG pathway rig03420
Class: Genetic Information Processing > Replication and repair
